AGORA2 Eggerthella lenta CC75D52: Peptide metabolism
Organism: Eggerthella lenta CC75D52
18 reactions and 8 genes.

1. Hydrolysis of L-alanyl-L-aspartate (ALAASP1c), EC 3.4.11.23
   L-alanyl-L-aspartate + H2O ⇌ L-alanine + L-aspartate  (cytosol)
   Genes: (Eggerthella_lenta_CC75D52.CDS.265 or Eggerthella_lenta_CC75D52.CDS.1738_CDS or Eggerthella_lenta_CC75D52.CDS.265_CDS or Eggerthella_lenta_CC75D52.CDS.1738) or (Eggerthella_lenta_CC75D52.CDS.1087 or Eggerthella_lenta_CC75D52.CDS.51_CDS or Eggerthella_lenta_CC75D52.CDS.1087_CDS or Eggerthella_lenta_CC75D52.CDS.51)

2. Hydrolysis of L-alanyl-L-glutamine (ALAGLN1c), EC 3.4.11.23
   L-alanyl-L-glutamine + H2O ⇌ L-alanine + L-glutamine  (cytosol)
   Genes: (Eggerthella_lenta_CC75D52.CDS.265 or Eggerthella_lenta_CC75D52.CDS.1738_CDS or Eggerthella_lenta_CC75D52.CDS.265_CDS or Eggerthella_lenta_CC75D52.CDS.1738) or (Eggerthella_lenta_CC75D52.CDS.1087_CDS or Eggerthella_lenta_CC75D52.CDS.1087 or Eggerthella_lenta_CC75D52.CDS.51_CDS or Eggerthella_lenta_CC75D52.CDS.51)

3. Hydrolysis of L-alanyl-L-glutamate (ALAGLU1c), EC 3.4.11.23
   L-alanyl-L-glutamate + H2O ⇌ L-alanine + L-glutamate  (cytosol)
   Genes: (Eggerthella_lenta_CC75D52.CDS.1738 or Eggerthella_lenta_CC75D52.CDS.1738_CDS or Eggerthella_lenta_CC75D52.CDS.265_CDS or Eggerthella_lenta_CC75D52.CDS.265) or (Eggerthella_lenta_CC75D52.CDS.51 or Eggerthella_lenta_CC75D52.CDS.1087_CDS or Eggerthella_lenta_CC75D52.CDS.51_CDS or Eggerthella_lenta_CC75D52.CDS.1087)

4. Hydrolysis of L-alanylglycine (ALAGLY1c), EC 3.4.11.23
   L-alanylglycine + H2O ⇌ L-alanine + Glycine  (cytosol)
   Genes: (Eggerthella_lenta_CC75D52.CDS.265 or Eggerthella_lenta_CC75D52.CDS.1738_CDS or Eggerthella_lenta_CC75D52.CDS.265_CDS or Eggerthella_lenta_CC75D52.CDS.1738) or (Eggerthella_lenta_CC75D52.CDS.51_CDS or Eggerthella_lenta_CC75D52.CDS.1087 or Eggerthella_lenta_CC75D52.CDS.1087_CDS or Eggerthella_lenta_CC75D52.CDS.51)

5. Hydrolysis of L-alanyl-L-histidine (ALAHIS1c), EC 3.4.11.23
   L-alanyl-L-histidine + H2O ⇌ L-alanine + L-histidine  (cytosol)
   Genes: (Eggerthella_lenta_CC75D52.CDS.1738 or Eggerthella_lenta_CC75D52.CDS.265 or Eggerthella_lenta_CC75D52.CDS.265_CDS or Eggerthella_lenta_CC75D52.CDS.1738_CDS) or (Eggerthella_lenta_CC75D52.CDS.51 or Eggerthella_lenta_CC75D52.CDS.1087_CDS or Eggerthella_lenta_CC75D52.CDS.51_CDS or Eggerthella_lenta_CC75D52.CDS.1087)

6. Hydrolysis of L-alanyl-L-leucine (ALALEU1c), EC 3.4.11.23
   L-alanyl-L-leucine + H2O ⇌ L-alanine + L-leucine  (cytosol)
   Genes: (Eggerthella_lenta_CC75D52.CDS.1738 or Eggerthella_lenta_CC75D52.CDS.265 or Eggerthella_lenta_CC75D52.CDS.1738_CDS or Eggerthella_lenta_CC75D52.CDS.265_CDS) or (Eggerthella_lenta_CC75D52.CDS.51 or Eggerthella_lenta_CC75D52.CDS.1087_CDS or Eggerthella_lenta_CC75D52.CDS.51_CDS or Eggerthella_lenta_CC75D52.CDS.1087)

7. Hydrolysis of L-alanyl-L-threonine (ALATHR1c), EC 3.4.11.23
   L-alanyl-L-threonine + H2O ⇌ L-alanine + L-threonine  (cytosol)
   Genes: (Eggerthella_lenta_CC75D52.CDS.1738_CDS or Eggerthella_lenta_CC75D52.CDS.265_CDS or Eggerthella_lenta_CC75D52.CDS.265 or Eggerthella_lenta_CC75D52.CDS.1738) or (Eggerthella_lenta_CC75D52.CDS.51_CDS or Eggerthella_lenta_CC75D52.CDS.1087 or Eggerthella_lenta_CC75D52.CDS.1087_CDS or Eggerthella_lenta_CC75D52.CDS.51)

8. Hydrolysis of L-methionyl-L-alanine (METALA1c), EC 3.4.11.23
   H2O + L-methionyl-L-alanine ⇌ L-alanine + L-methionine  (cytosol)
   Genes: (Eggerthella_lenta_CC75D52.CDS.1738_CDS or Eggerthella_lenta_CC75D52.CDS.265_CDS or Eggerthella_lenta_CC75D52.CDS.265 or Eggerthella_lenta_CC75D52.CDS.1738) or (Eggerthella_lenta_CC75D52.CDS.51 or Eggerthella_lenta_CC75D52.CDS.1087_CDS or Eggerthella_lenta_CC75D52.CDS.1087 or Eggerthella_lenta_CC75D52.CDS.51_CDS)

9. Hydrolysis of Glycyl-L-methionine (GLYMET1c), EC 3.4.11.23
   Glycyl-L-methionine + H2O ⇌ Glycine + L-methionine  (cytosol)
   Genes: (Eggerthella_lenta_CC75D52.CDS.265 or Eggerthella_lenta_CC75D52.CDS.265_CDS or Eggerthella_lenta_CC75D52.CDS.1738_CDS or Eggerthella_lenta_CC75D52.CDS.1738) or (Eggerthella_lenta_CC75D52.CDS.51_CDS or Eggerthella_lenta_CC75D52.CDS.1087 or Eggerthella_lenta_CC75D52.CDS.1087_CDS or Eggerthella_lenta_CC75D52.CDS.51)

10. Hydrolysis of Glycyl-L-asparagine (GLYASN1c), EC 3.4.11.23
   Glycyl-L-asparagine + H2O ⇌ L-asparagine + Glycine  (cytosol)
   Genes: (Eggerthella_lenta_CC75D52.CDS.1738 or Eggerthella_lenta_CC75D52.CDS.1738_CDS or Eggerthella_lenta_CC75D52.CDS.265_CDS or Eggerthella_lenta_CC75D52.CDS.265) or (Eggerthella_lenta_CC75D52.CDS.51 or Eggerthella_lenta_CC75D52.CDS.1087_CDS or Eggerthella_lenta_CC75D52.CDS.1087 or Eggerthella_lenta_CC75D52.CDS.51_CDS)

11. Hydrolysis of Glycyl-L-aspartate (GLYASP1c), EC 3.4.11.23
   Glycyl-L-aspartate + H2O ⇌ L-aspartate + Glycine  (cytosol)
   Genes: (Eggerthella_lenta_CC75D52.CDS.265_CDS or Eggerthella_lenta_CC75D52.CDS.1738_CDS or Eggerthella_lenta_CC75D52.CDS.265 or Eggerthella_lenta_CC75D52.CDS.1738) or (Eggerthella_lenta_CC75D52.CDS.1087 or Eggerthella_lenta_CC75D52.CDS.51_CDS or Eggerthella_lenta_CC75D52.CDS.1087_CDS or Eggerthella_lenta_CC75D52.CDS.51)

12. Hydrolysis of Glycyl-L-glutamine (GLYGLN1c), EC 3.4.11.23
   Glycyl-L-glutamine + H2O ⇌ L-glutamine + Glycine  (cytosol)
   Genes: (Eggerthella_lenta_CC75D52.CDS.265_CDS or Eggerthella_lenta_CC75D52.CDS.1738_CDS or Eggerthella_lenta_CC75D52.CDS.265 or Eggerthella_lenta_CC75D52.CDS.1738) or (Eggerthella_lenta_CC75D52.CDS.51 or Eggerthella_lenta_CC75D52.CDS.51_CDS or Eggerthella_lenta_CC75D52.CDS.1087 or Eggerthella_lenta_CC75D52.CDS.1087_CDS)

13. Hydrolysis of Glycyl-L-glutamate (GLYGLU1c), EC 3.4.11.23
   Glycyl-L-glutamate + H2O ⇌ L-glutamate + Glycine  (cytosol)
   Genes: (Eggerthella_lenta_CC75D52.CDS.265 or Eggerthella_lenta_CC75D52.CDS.1738_CDS or Eggerthella_lenta_CC75D52.CDS.265_CDS or Eggerthella_lenta_CC75D52.CDS.1738) or (Eggerthella_lenta_CC75D52.CDS.1087 or Eggerthella_lenta_CC75D52.CDS.51_CDS or Eggerthella_lenta_CC75D52.CDS.1087_CDS or Eggerthella_lenta_CC75D52.CDS.51)

14. Hydrolysis of Glycylleucine (GLYLEUHYDROc), EC 3.4.11.2
   Glycylleucine + H2O ⇌ Glycine + L-leucine  (cytosol)
   Genes: (Eggerthella_lenta_CC75D52.CDS.265 or Eggerthella_lenta_CC75D52.CDS.1738_CDS or Eggerthella_lenta_CC75D52.CDS.265_CDS or Eggerthella_lenta_CC75D52.CDS.1738) or (Eggerthella_lenta_CC75D52.CDS.51 or Eggerthella_lenta_CC75D52.CDS.51_CDS or Eggerthella_lenta_CC75D52.CDS.1087 or Eggerthella_lenta_CC75D52.CDS.1087_CDS)

15. Hydrolysis of Glycylphenylalanine (GLYPHEHYc), EC 3.4.11.2
   Glycylphenylalanine + H2O ⇌ Glycine + L-phenylalanine  (cytosol)
   Genes: (Eggerthella_lenta_CC75D52.CDS.265 or Eggerthella_lenta_CC75D52.CDS.1738_CDS or Eggerthella_lenta_CC75D52.CDS.265_CDS or Eggerthella_lenta_CC75D52.CDS.1738) or (Eggerthella_lenta_CC75D52.CDS.1087_CDS or Eggerthella_lenta_CC75D52.CDS.1087 or Eggerthella_lenta_CC75D52.CDS.51_CDS or Eggerthella_lenta_CC75D52.CDS.51)

16. Hydrolysis of Prolylglycine (GLYPROPRO1c), EC 3.4.13.18
   Glycylproline + H2O ⇌ Glycine + L-proline  (cytosol)
   Genes: (Eggerthella_lenta_CC75D52.CDS.1738_CDS or Eggerthella_lenta_CC75D52.CDS.265_CDS or Eggerthella_lenta_CC75D52.CDS.265 or Eggerthella_lenta_CC75D52.CDS.1738) or (Eggerthella_lenta_CC75D52.CDS.51_CDS or Eggerthella_lenta_CC75D52.CDS.1087 or Eggerthella_lenta_CC75D52.CDS.1087_CDS or Eggerthella_lenta_CC75D52.CDS.51)

17. Hydrolysis of Glycyl-L-tyrosine (GLYTYR1c), EC 3.4.11.23
   Glycyl-L-tyrosine + H2O ⇌ Glycine + L-tyrosine  (cytosol)
   Genes: (Eggerthella_lenta_CC75D52.CDS.1738_CDS or Eggerthella_lenta_CC75D52.CDS.265_CDS or Eggerthella_lenta_CC75D52.CDS.265 or Eggerthella_lenta_CC75D52.CDS.1738) or (Eggerthella_lenta_CC75D52.CDS.51 or Eggerthella_lenta_CC75D52.CDS.1087_CDS or Eggerthella_lenta_CC75D52.CDS.51_CDS or Eggerthella_lenta_CC75D52.CDS.1087)

18. Gly-Cys aminopeptidase (AMPTASEGC)
   Gly-Cys + H2O → L-cysteine + Glycine  (cytosol)
   Genes: (Eggerthella_lenta_CC75D52.CDS.1738 or Eggerthella_lenta_CC75D52.CDS.265 or Eggerthella_lenta_CC75D52.CDS.265_CDS or Eggerthella_lenta_CC75D52.CDS.1738_CDS) or (Eggerthella_lenta_CC75D52.CDS.1087_CDS or Eggerthella_lenta_CC75D52.CDS.1087 or Eggerthella_lenta_CC75D52.CDS.51_CDS or Eggerthella_lenta_CC75D52.CDS.51)

Genes: Eggerthella_lenta_CC75D52.CDS.265, Eggerthella_lenta_CC75D52.CDS.1738_CDS, Eggerthella_lenta_CC75D52.CDS.265_CDS, Eggerthella_lenta_CC75D52.CDS.1738, Eggerthella_lenta_CC75D52.CDS.1087, Eggerthella_lenta_CC75D52.CDS.51_CDS, Eggerthella_lenta_CC75D52.CDS.1087_CDS, Eggerthella_lenta_CC75D52.CDS.51